Mureine biosynthesis in Fibrella ES10-3-2-2

Genome GCF_002108455.1 (Bacteroidota); 11 of 11 orthologous groups present.

- MurA, UDP-N-acetylglucosamine enolpyruvyl transferase (COG0766; EC 2.5.1.7): A6C57_RS00925 (WP_085410294.1, 432 aa)
- MurB, UDP-N-acetylmuramate dehydrogenase (COG0812; 1.3.1.98): A6C57_RS05805 (WP_085411195.1, 341 aa)
- MurC, UDP-N-acetylmuramate-alanine ligase (COG0773; EC 6.3.2.8): A6C57_RS06590 (WP_229365102.1, 444 aa), A6C57_RS08265 (WP_085411670.1, 458 aa)
- MurD, UDP-N-acetylmuramoylalanine-D-glutamate ligase (COG0771; EC 6.3.2.9): A6C57_RS06575 (WP_085411351.1, 450 aa)
- MurE, UDP-N-acetylmuramyl tripeptide synthase (COG0769; EC 6.3.2.13): A6C57_RS08885 (WP_085411783.1, 489 aa)
- MurF, UDP-N-acetylmuramyl pentapeptide synthase (COG0770; EC 6.3.2.10): A6C57_RS09595 (WP_085411909.1, 434 aa), A6C57_RS21345 (WP_257788930.1, 826 aa)
- Rfe, UDP-N-acetylmuramyl pentapeptide phosphotransferase/UDP-N-acetylglucosamine-1-phosphate transferase (COG0472; EC 2.7.8.13): A6C57_RS01555 (WP_085410415.1, 406 aa), A6C57_RS08880 (WP_085411782.1, 403 aa), A6C57_RS11370 (WP_085412233.1, 363 aa)
- MurG, UDP-N-acetylglucosamine:LPS N-acetylglucosamine transferase (COG0707; EC 2.4.1.227): A6C57_RS06585 (WP_085411353.1, 377 aa)
- MurI, Glutamate racemase (COG0796; EC 5.1.1.3): A6C57_RS23295 (WP_085415259.1, 280 aa)
- DdlA, D-alanine-D-alanine ligase (COG1181; EC 6.3.2.4): A6C57_RS15850 (WP_085413043.1, 555 aa)
- Alr, Alanine racemase (COG0787; EC 5.1.1.1): A6C57_RS21345 (WP_257788930.1, 826 aa)
